Exopolysaccharide biosynthesis - Enterococcus cecorum
KEGG pathway ecec00543
Organism: Enterococcus cecorum (Prokaryotes > Bacteria > Bacilli > Enterococcus)
Derived from the reference map by orthology, which does not show that the pathway is active here.
Class: Metabolism > Glycan biosynthesis and metabolism

[Genes]
  wecA (NCTC12421_00682): glycosyl transferase, group 4 family protein [K02851; EC 2.7.8.33, 2.7.8.35]
  cysE (NCTC12421_00062): serine O-acetyltransferase [K00640; EC 2.3.1.30]
